# RNA polymerase - Pseudonocardia broussonetiae
KEGG pathway pbro03020
Organism: Pseudonocardia broussonetiae (Prokaryotes > Bacteria > Actinomycetota > Pseudonocardia)
Projected from a reference pathway through KEGG orthologs, so not all of it need apply to this organism.
Class: Genetic Information Processing > Transcription

[Genes]
  rpoB (HOP40_12100): DNA-directed RNA polymerase subunit beta [K03043; EC 2.7.7.6]
  HOP40_12105: DNA-directed RNA polymerase subunit beta' [K03046; EC 2.7.7.6]
  HOP40_12315: DNA-directed RNA polymerase subunit alpha [K03040; EC 2.7.7.6]
  HOP40_24015: DNA-directed RNA polymerase subunit omega [K03060; EC 2.7.7.6]
